Carbohydrate-active enzymes of one genome, by CAZy family (locus or protein name [GenBank protein]).
Glycoside Hydrolases (GH) in 34 proteins; GlycosylTransferases (GT) in 41 proteins; Polysaccharide Lyases (PL) in 3 proteins; Carbohydrate Esterases (CE) in 5 proteins; Auxiliary Activitys (AA) in 1 proteins; Carbohydrate-Binding Modules (CBM) in 12 proteins

GH3 (2): NCTC13620_02080 (NagZ) [VTP95674.1]; NCTC13620_03699 (BglX) [VTQ01550.1]
GH13 (5): NCTC13620_03239 (Glgb_2) (fragment) [VTP99757.1]; NCTC13620_03230 (TreY) [VTP99721.1]; NCTC13620_03242 (Glge2) [VTP99769.1]; NCTC13620_03241 (TreS) [VTP99765.1]; NCTC13620_03196 (MalL) (fragment) [VTP99587.1]
GH17+GT2 (1): NCTC13620_04280 (BcsA) [VTQ03841.1]
GH18+CBM12 (1): NCTC13620_03071 (ChiD) [VTP99086.1]
GH19 (1): NCTC13620_00670 [VTP90449.1]
GH23 (4): NCTC13620_03602 (Mltd_1) [VTQ01192.1]; NCTC13620_02065 (SlT) [VTP95628.1]; NCTC13620_01306 (Mltf_1) [VTP92967.1]; NCTC13620_02233 (Mltf_2) [VTP96108.1]
GH50 (1): NCTC13620_04411 [VTQ04359.1]
GH73 (1): NCTC13620_04369 (FlgJ) [VTQ04191.1]
GH77 (1): NCTC13620_03229 (MalQ) [VTP99717.1]
GH94 (1): NCTC13620_05338 [VTQ07919.1]
GH102 (1): NCTC13620_04206 (MltA) [VTQ03559.1]
GH103 (4): NCTC13620_01014 (Mltb_1) [VTP91815.1]; NCTC13620_01006 (Sltb1) [VTP91783.1]; NCTC13620_04272 (Mltb_2) [VTQ03817.1]; NCTC13620_05134 (Mltb1) [VTQ07143.1]
GH166+CE21 (1): NCTC13620_02018 (PelA) [VTP95499.1]
GH186 (1): NCTC13620_05946 (MdoG) [VTQ09880.1]
GHnc (5): NCTC13620_05307 [VTQ07796.1]; NCTC13620_02671 [VTP97506.1]; NCTC13620_04841 [VTQ06010.1]; NCTC13620_02123 (YceG) [VTP95799.1]; NCTC13620_01007 [VTP91787.1]
GT1 (1): NCTC13620_01586 (OleD) [VTP94076.1]
GT2 (8): NCTC13620_04911 (Pgac_1) [VTQ06281.1]; NCTC13620_05674 (YfdH) [VTQ09077.1]; NCTC13620_05945 (MdoH) [VTQ09877.1]; NCTC13620_04311 [VTQ03962.1]; NCTC13620_05862 (Pgac_2) [VTQ09631.1]; NCTC13620_01530 (ArnC) [VTP93853.1]; NCTC13620_04446 (IcaA) [VTQ04493.1]; NCTC13620_01542 (Alg8) [VTP93900.1]
GT2+GT2 (1): NCTC13620_04353 (KfoC) [VTQ04127.1]
GT4 (12): NCTC13620_04990 (PimC) [VTQ06573.1]; NCTC13620_05873 (RfaG) [VTQ09664.1]; NCTC13620_06351 (fragment) [VTQ11043.1]; NCTC13620_05867 (PimB) [VTQ09646.1]; NCTC13620_06358 [VTQ11064.1]; NCTC13620_02023 (PelF) [VTP95514.1]; NCTC13620_06350 [VTQ11040.1]; NCTC13620_06359 [VTQ11067.1]; NCTC13620_04632 (Mgta_2) [VTQ05199.1]; NCTC13620_01926 (fragment) [VTP95248.1]; NCTC13620_01861 (Mgta_1) [VTP95057.1]; NCTC13620_06352 [VTQ11046.1]
GT5 (1): NCTC13620_03227 (GlgA) [VTP99709.1]
GT9 (3): NCTC13620_05875 (Rfac_2) (fragment) [VTQ09670.1]; NCTC13620_05874 (Rfac_1) (fragment) [VTQ09667.1]; NCTC13620_05876 (RfaF) [VTQ09673.1]
GT19 (1): NCTC13620_01433 (LpxB) [VTP93472.1]
GT28 (1): NCTC13620_05100 (MurG) [VTQ07014.1]
GT30 (1): NCTC13620_05850 (WaaA) [VTQ09595.1]
GT35 (1): NCTC13620_03252 (MalP) [VTP99810.1]
GT51 (3): NCTC13620_05545 (MrcB) [VTQ08703.1]; NCTC13620_05913 (MrcA) [VTQ09781.1]; NCTC13620_00423 (MtgA) [VTP89219.1]
GT83 (1): NCTC13620_01527 (Arnt_1) (fragment) [VTP93841.1]
GT84+GH189 (1): NCTC13620_05339 [VTQ07923.1]
GT104 (1): NCTC13620_02247 [VTP96144.1]
GT119 (2): NCTC13620_05101 (FtsW) [VTQ07018.1]; NCTC13620_01005 (MrdB) [VTP91779.1]
GT121 (1): NCTC13620_05861 [VTQ09628.1]
GT134 (1): NCTC13620_01928 [VTP95254.1]
PL5 (1): NCTC13620_01536 (AlgL) [VTP93877.1]
PL7 (2): NCTC13620_04276 (Alya_2) [VTQ03829.1]; NCTC13620_03638 (Alya_1) [VTQ01317.1]
CE4 (1): NCTC13620_03924 [VTQ02444.1]
CE9 (2): NCTC13620_01314 (Naga_2) (fragment) [VTP92999.1]; NCTC13620_01313 (Naga_1) (fragment) [VTP92995.1]
CE11 (1): NCTC13620_05094 (LpxC) [VTQ06990.1]
AA10+CBM73 (1): NCTC13620_04622 (GbpA) [VTQ05160.1]
CBM22 (1): NCTC13620_02331 (XynA) [VTP96386.1]
CBM48+GH13 (3): NCTC13620_03232 (GlgX) [VTP99729.1]; NCTC13620_03240 (Glgb_3) (fragment) [VTP99761.1]; NCTC13620_03228 (Glgb_1) [VTP99713.1]
CBM50 (5): NCTC13620_01453 (Nlpd_1) [VTP93549.1]; NCTC13620_06063 (YgaU) [VTQ10207.1]; NCTC13620_05783 (Nlpd_2) [VTQ09401.1]; NCTC13620_00021 [VTP86834.1]; NCTC13620_05808 (AmiB) [VTQ09470.1]
CBM50+CBM50+CBM50 (1): NCTC13620_03603 (Mltd_2) [VTQ01196.1]

Name of this entry: Pseudomonas aeruginosa NCTC13620.